Organism: Dongia mobilis. Proteins placed by automatic annotation (unreviewed entries).

Sub-pathway: deamido-NAD(+) from nicotinate D-ribonucleotide
Step 1 of 1: nicotinate-nucleotide adenylyltransferase (EC 2.7.7.18). Genes: nadD (A8950_3343, A0A4R6WKW0)
  nicotinate beta-D-ribonucleotide + ATP + H(+) = deamido-NAD(+) + diphosphate [RHEA:22860]

Sub-pathway: NAD(+) from deamido-NAD(+) (L-Gln route)
Step 1 of 1: NAD(+) synthase (glutamine-hydrolyzing) (EC 6.3.5.1). Genes: nadE (A8950_3766, A0A4V3DDP9)
  deamido-NAD(+) + L-glutamine + ATP + H2O = L-glutamate + AMP + diphosphate + NAD(+) + H(+) [RHEA:24384]

Sub-pathway: quinolinate from L-kynurenine
Step 2 of 3: kynureninase (EC 3.7.1.3). Genes: kynU (A8950_0975, A0A4R6WS31)
  3-hydroxy-L-kynurenine + H2O = 3-hydroxyanthranilate + L-alanine + H(+) [RHEA:25143]
  L-kynurenine + H2O = anthranilate + L-alanine + H(+) [RHEA:16813]

Pathway: NAD(+) biosynthesis (cofactor biosynthesis) in Dongia mobilis.
